RNA polymerase - Pediococcus inopinatus
KEGG pathway pio03020
Organism: Pediococcus inopinatus (Prokaryotes > Bacteria > Bacilli > Pediococcus)
The steps and any description are KEGG's general ones. This genome's genes are matched to them by orthology.
Only part of this genome's gene assignments is listed here.
Class: Genetic Information Processing > Transcription

[Genes]
PI20285_02675: DNA-directed RNA polymerase subunit alpha [K03040; EC 2.7.7.6]
PI20285_02510: DNA-directed RNA polymerase subunit beta' [K03046; EC 2.7.7.6]
